# Protein biosynthesis > organelle machinery > mitochondrial ribosome > large ribosomal subunit proteome > component mtRPL28

Organism: Beta vulgaris
Source: MapMan bin assignment (PLAZA 5.0)

Genes assigned to this bin (2):
- EL10Ac4g08846
- EL10Ac2g04836

Identifier: 17.7.1.1.25
Parent bin: Protein biosynthesis > organelle machinery > mitochondrial ribosome > large ribosomal subunit proteome
